# Chromatin organisation > DNA methylation > RNA-independent DNA methylation > ASI1-AIPP1-EDM2 chromatin silencing regulator complex > component EDM2

Organism: Gossypium hirsutum
Source: MapMan bin assignment (PLAZA 5.0)

Genes assigned to this bin (4):
Gohir.A01G085300 Gohir.A11G151300 Gohir.D01G071700 Gohir.D11G158200

Identifier: 12.5.2.5.3
Parent bin: Chromatin organisation > DNA methylation > RNA-independent DNA methylation > ASI1-AIPP1-EDM2 chromatin silencing regulator complex
